S-methyl-L-methionine cycle

Organism: Elaeis guineensis
Source: OilpalmCyc enzyme list, placed on PMN pathways by enzyme name (computationally predicted pathway/genome database)

Identifier: PWY-5441
Synonyms: SMM cycle
Pathway class: L-methionine Salvage
Evidence in the reference record: experimental
References: PMID 12692340, 10747987

Summary (from the reference record of this pathway):
S-methylmethionine (SMM) is synthesized from methionine by methionine S-methyltransferase (MMT), a unique enzyme to plants. SMM has been hypothesized to be an essential methyl donor or transport form of sulfur. These remain to be tested. The SMM cycle has been hypothesized to rectify overshoots in the conversion of free methionine required for protein biosynthesis to adenosylmethionine in the SAM cycle (S-adenosyl-L-methionine cycle II) by providing a way to convert the methionine moiety locked up in adenosylmethionine back to free methionine. Alternatively, the SMM cycle has been hypothesized to regulate the cellular adenosylmethionine level hence the methylation ratio. Characterization of an Arabidopsis MMT knock-out mutant, which has a significant higher level of adenosylmethionine content and unaltered free methionine pool, indicates the SMM cycle contributes to regulation of cellular methylation ratio rather than preventing depletion of free methionine. SMM cycle operates through out the plant, and consumes one-half of the adenosylmethionine produced in the Arabidopsis leaves.

Reactions in order:
1. S-adenosyl-L-methionine + L-methionine => S-adenosyl-L-homocysteine + S-methyl-L-methionine (EC 2.1.1.12; METHIONINE-S-METHYLTRANSFERASE-RXN)
   enzyme: methionine S-methyltransferase, encoded by p5.00_sc00006_p0202, p5.00_sc00006_p0203, p5.00_sc00006_p0204
   follows step 2
2. L-homocysteine + S-methyl-L-methionine => 2 L-methionine + H+ (EC 2.1.1.10; MMUM-RXN)
   enzyme: homocysteine S-methyltransferase, encoded by p5.00_sc00058_p0085, p5.00_sc00095_p0045, p5.00_sc00041_p0052

Genes (6): p5.00_sc00006_p0202, p5.00_sc00006_p0203, p5.00_sc00006_p0204, p5.00_sc00058_p0085, p5.00_sc00095_p0045, p5.00_sc00041_p0052
